Biotin biosynthesis in Qipengyuania flava

Class: Cofactor biosynthesis. Proteins placed by automatic annotation (unreviewed entries).

Sub-pathway: 7,8-diaminononanoate from 8-amino-7-oxononanoate (SAM route)
Step 1 of 1: adenosylmethionine--8-amino-7-oxononanoate transaminase (EC 2.6.1.62). Genes: bioA (EKJ_12070, A0A3T1CHC8)
  (8S)-8-amino-7-oxononanoate + S-adenosyl-L-methionine = S-adenosyl-4-methylsulfanyl-2-oxobutanoate + (7R,8S)-7,8-diammoniononanoate [RHEA:16861]

Sub-pathway: biotin from 7,8-diaminononanoate
Step 1 of 2: dethiobiotin synthase (EC 6.3.3.3). Genes: bioD (EKJ_12060, A0A3T1CH95)
  (7R,8S)-7,8-diammoniononanoate + CO2 + ATP = (4R,5S)-dethiobiotin + ADP + phosphate + 3 H(+) [RHEA:15805]
  (7R,8S)-8-amino-7-(carboxyamino)nonanoate + ATP = (4R,5S)-dethiobiotin + ADP + phosphate + H(+) [RHEA:63684]
Step 2 of 2: biotin synthase (EC 2.8.1.6). Genes: bioB (EKJ_14880, A0A3T1CI39)
  (4R,5S)-dethiobiotin + (sulfur carrier)-SH + 2 reduced [2Fe-2S]-[ferredoxin] + 2 S-adenosyl-L-methionine = (sulfur carrier)-H + biotin + 2 5'-deoxyadenosine + 2 L-methionine + 2 oxidized [2Fe-2S]-[ferredoxin] [RHEA:22060]
